EMBL GEMs Clostridium akagii DSM 12554: Aromatic Acid Breakdown
Organism: Clostridium akagii DSM 12554
3 reactions and 2 genes.
The model file names no subsystems; reactions are grouped by the subsystem or pathway that their identifiers have in BiGG, VMH, KEGG or MetaCyc, so a group may be only a fragment of its pathway.

1. HPA permease
   H+ [periplasm] + 3 Hydroxyphenylacetic acid [periplasm] -> H+ [cytosol] + 3 Hydroxyphenylacetic acid [cytosol]
   Genes: WP_026883181.1

2. HPA monooxygenase, EC 1.14.14.9
   H+ + Nicotinamide adenine dinucleotide - reduced + O2 + 3 Hydroxyphenylacetic acid -> H2O + Nicotinamide adenine dinucleotide + 3-4-Dihydroxyphenylacetate  (cytosol)

3. Phenylacetic acid transport via outer membrane porin
   Phenylacetic acid [extracellular space] <-> Phenylacetic acid [periplasm]
   Genes: WP_026883988.1